Protein sumoylation in Trema orientale

Class: Protein modification. Proteins placed by automatic annotation (unreviewed entries).

Other members. Genes: TorRG33x02_240480 (A0A2P5DVW6), TorRG33x02_113700 (A0A2P5F4Q8)
